Peptide metabolism in Lactobacillus parabuchneri FAM21829
Subsystem of AGORA2 Lactobacillus parabuchneri FAM21829, a genome-scale metabolic model of Lactobacillus parabuchneri FAM21829, version 2.01. It holds 18 reactions and 1 gene.
Reactions are grouped by the subsystem they have in other AGORA2 strains.

1. Hydrolysis of L-alanyl-L-aspartate, EC 3.4.11.23
   L-alanyl-L-aspartate + H2O ⇌ L-alanine + L-aspartate  (cytoplasm)
   Genes: FAM21829_RS05895
   MetaNetX MNXR63966

2. Hydrolysis of L-alanyl-L-glutamine, EC 3.4.11.23
   L-alanyl-L-glutamine + H2O ⇌ L-alanine + L-glutamine  (cytoplasm)
   Genes: FAM21829_RS05895
   MetaNetX MNXR63967

3. Hydrolysis of L-alanyl-L-glutamate, EC 3.4.11.23
   L-alanyl-L-glutamate + H2O ⇌ L-alanine + L-glutamate  (cytoplasm)
   Genes: FAM21829_RS05895
   MetaNetX MNXR46338

4. Hydrolysis of L-alanylglycine, EC 3.4.11.23
   L-alanylglycine + H2O ⇌ L-alanine + Glycine  (cytoplasm)
   Genes: FAM21829_RS05895
   MetaNetX MNXR63968

5. Hydrolysis of L-alanyl-L-histidine, EC 3.4.11.23
   L-alanyl-L-histidine + H2O ⇌ L-alanine + L-histidine  (cytoplasm)
   Genes: FAM21829_RS05895
   MetaNetX MNXR63969

6. Hydrolysis of L-alanyl-L-leucine, EC 3.4.11.23
   L-alanyl-L-leucine + H2O ⇌ L-alanine + L-leucine  (cytoplasm)
   Genes: FAM21829_RS05895
   MetaNetX MNXR14387

7. Hydrolysis of L-alanyl-L-threonine, EC 3.4.11.23
   L-alanyl-L-threonine + H2O ⇌ L-alanine + L-threonine  (cytoplasm)
   Genes: FAM21829_RS05895
   MetaNetX MNXR80879

8. Hydrolysis of L-methionyl-L-alanine, EC 3.4.11.23
   H2O + L-methionyl-L-alanine ⇌ L-alanine + L-methionine  (cytoplasm)
   Genes: FAM21829_RS05895
   MetaNetX MNXR80876

9. Hydrolysis of Glycyl-L-methionine, EC 3.4.11.23
   Glycyl-L-methionine + H2O ⇌ Glycine + L-methionine  (cytoplasm)
   Genes: FAM21829_RS05895
   MetaNetX MNXR63965

10. Hydrolysis of Glycyl-L-asparagine, EC 3.4.11.23
   Glycyl-L-asparagine + H2O ⇌ L-asparagine + Glycine  (cytoplasm)
   Genes: FAM21829_RS05895
   MetaNetX MNXR63971

11. Hydrolysis of Glycyl-L-aspartate, EC 3.4.11.23
   Glycyl-L-aspartate + H2O ⇌ L-aspartate + Glycine  (cytoplasm)
   Genes: FAM21829_RS05895
   MetaNetX MNXR63975

12. Hydrolysis of Glycyl-L-glutamine, EC 3.4.11.23
   Glycyl-L-glutamine + H2O ⇌ L-glutamine + Glycine  (cytoplasm)
   Genes: FAM21829_RS05895
   MetaNetX MNXR63972

13. Hydrolysis of Glycyl-L-glutamate, EC 3.4.11.23
   Glycyl-L-glutamate + H2O ⇌ L-glutamate + Glycine  (cytoplasm)
   Genes: FAM21829_RS05895
   MetaNetX MNXR63973

14. Hydrolysis of Glycylleucine, EC 3.4.11.2
   Glycylleucine + H2O ⇌ Glycine + L-leucine  (cytoplasm)
   Genes: FAM21829_RS05895
   MetaNetX MNXR100349

15. Hydrolysis of Glycylphenylalanine, EC 3.4.11.2
   Glycylphenylalanine + H2O ⇌ Glycine + L-phenylalanine  (cytoplasm)
   Genes: FAM21829_RS05895
   MetaNetX MNXR100357

16. Hydrolysis of Prolylglycine, EC 3.4.13.18
   Glycylproline + H2O ⇌ Glycine + L-proline  (cytoplasm)
   Genes: FAM21829_RS05895
   MetaNetX MNXR100360

17. Hydrolysis of Glycyl-L-tyrosine, EC 3.4.11.23
   Glycyl-L-tyrosine + H2O ⇌ Glycine + L-tyrosine  (cytoplasm)
   Genes: FAM21829_RS05895
   MetaNetX MNXR29607

18. Gly-Cys aminopeptidase
   Gly-Cys + H2O → L-cysteine + Glycine  (cytoplasm)
   Genes: FAM21829_RS05895
   MetaNetX MNXR29604